# Solute transport > carrier-mediated transport > PHT2 phosphate transporter

Organism: Cyanidioschyzon merolae
Source: MapMan bin assignment (Mercator4 X4, Ensembl Plants 39)

Genes assigned to this bin (1):
- CYME_CMS220C (probable phosphate transporter)

Identifier: 24.2.18
Parent bin: Solute transport > carrier-mediated transport
